Organism: Capsella rubella. Proteins placed by automatic annotation (unreviewed entries).

Sub-pathway: agmatine from L-arginine
Step 1 of 1: arginine decarboxylase (EC 4.1.1.19). Genes: CARUB_v10004246mg (R0GYA5), CARUB_v10013090mg (R0HX08)
  L-arginine + H(+) = agmatine + CO2 [RHEA:17641]

Pathway: agmatine biosynthesis (amine and polyamine biosynthesis) in Capsella rubella.
